Protoheme biosynthesis in Neisseria gonorrhoeae FA 1090

Class: Porphyrin-containing compound metabolism. Proteins placed by automatic annotation (unreviewed entries).

Other members. Genes: NGO_0361 (Q5F9N2)
